A KEGG organism pathway
Organism: Pelagerythrobacter marensis (Prokaryotes > Bacteria > Alphaproteobacteria > Pelagerythrobacter)
Derived from the reference map by orthology, which does not show that the pathway is active here.

## Interactions and regulation (reference wiring, genes placed by orthology)
AM2010_230 [cheA] activates AM2010_1951 [cheY]/AM2010_228 [cheY] and AM2010_227 [cheB] by phosphorylation.
AM2010_227 [cheB] activates and inhibits AM2010_883 [mcp]/AM2010_224 [mcp] by demethylation.
AM2010_883 [mcp]/AM2010_224 [mcp] activates the complex of AM2010_229 [cheW] + AM2010_230 [cheA].
AM2010_1951 [cheY]/AM2010_228 [cheY] acts indirectly on the complex of AM2010_137 [fliN]/AM2010_1912 [fliN] + AM2010_136 [fliM] + AM2010_130 [fliG].
The complex of AM2010_137 [fliN]/AM2010_1912 [fliN] + AM2010_136 [fliM] + AM2010_130 [fliG] acts indirectly on the complex of AM2010_102 [motA]/AM2010_90 [motA] + AM2010_103 [motB].
AM2010_226 [cheR] activates and inhibits AM2010_883 [mcp]/AM2010_224 [mcp] by methylation.
AM2010_137 [fliN]/AM2010_1912 [fliN] inhibits AM2010_1951 [cheY]/AM2010_228 [cheY] by dephosphorylation.

## Genes
AM2010_883: Putative chemotaxis protein [K03406]
AM2010_224: Methyl-accepting chemotaxis receptor/sensory transducer [K03406]
AM2010_230: CheA kinase [K03407; EC 2.7.13.3]
AM2010_229: Chemotaxis protein CheW [K03408]
AM2010_1951: Chemotaxis protein CheY [K03413]
AM2010_228: chemotaxis protein CheY [K03413]
AM2010_227: Chemotaxis protein [K03412; EC 3.1.1.61, 3.5.1.44]
AM2010_226: Protein-glutamate O-methyltransferase [K00575; EC 2.1.1.80]
AM2010_130: Flagellar motor switch protein [K02410]
AM2010_136: hypothetical protein [K02416]
AM2010_137: Flagellar motor switch protein [K02417]
AM2010_1912: Flagellar motor switch protein FliN [K02417]
AM2010_102: Chemotaxis protein MotA [K02556]
AM2010_90: hypothetical protein [K02556]
AM2010_103: OmpA/MotB [K02557]

This pathway is Bacterial chemotaxis - Pelagerythrobacter marensis.
KEGG pathway amx02030
Class: Cellular Processes > Cell motility
